# RNA processing > RNA surveillance > mRNA deadenylation-dependent decay > mRNA decapping complex > hydrolase component DCP2

Organism: Micromonas commoda
Source: MapMan bin assignment (PLAZA 5.0)

Genes assigned to this bin (1):
- MCO14G142

Identifier: 16.4.2.2.2
Parent bin: RNA processing > RNA surveillance > mRNA deadenylation-dependent decay > mRNA decapping complex
